Beta-ketoadipate pathway in Modestobacter roseus

Class: Aromatic compound metabolism. Proteins placed by automatic annotation (unreviewed entries).

Sub-pathway: 5-oxo-4,5-dihydro-2-furylacetate from catechol
Step 3 of 3: muconolactone Delta-isomerase (EC 5.3.3.4). Genes: JD78_01652 (A0A562IQ20)
  (S)-muconolactone = (4,5-dihydro-5-oxofuran-2-yl)-acetate [RHEA:12348]
